Reactions with no subsystem in Massiliomicrobiota timonensis SN16
Subsystem of EMBL GEMs Massiliomicrobiota timonensis SN16, a genome-scale metabolic model of Massiliomicrobiota timonensis SN16. It holds 12 reactions and 9 genes.

1. Cysteine lyase (nadph)
   L-Cysteine + H+ + Nicotinamide adenine dinucleotide phosphate - reduced => L-Alanine + Hydrogen sulfide + Nicotinamide adenine dinucleotide phosphate  (cytosol)
   Genes: WP_072471791.1

2. Biomass reaction
   0.000215957 10-Formyltetrahydrofolate + 0.497466 L-Alanine + 0.000215957 S-Adenosyl-L-methionine + 0.286451 L-Arginine + 0.233442 L-Asparagine + 0.233442 L-Aspartate + 52.4155 ATP + 0.00504062 Calcium + 0.00504062 Chloride + 0.000557809 Coenzyme A + 9.68419e-05 Co2+ + 0.129292 CTP + 0.000686609 Cu2+ + 0.0886878 L-Cysteine + 0.0253397 DATP + 0.0261638 DCTP + 0.0261638 DGTP + 0.0253397 DTTP + 0.000215957 Flavin adenine dinucleotide oxidized + 0.00650293 Fe2+ + 0.00756142 Fe3+ + 0.254849 L-Glutamine + 0.254849 L-Glutamate + 0.59329 Glycine + 0.208303 GTP + 47.0666 H2O + 0.0917461 L-Histidine + 0.281354 L-Isoleucine + 0.189029 Potassium + 0.436303 L-Leucine + 0.332324 L-Lysine + 0.148832 L-Methionine + 0.00840103 Magnesium + 0.000215957 5,10-Methylenetetrahydrofolate + 0.000669178 Mn2+ + 9.68419e-05 Menaquinol 8 + 0.00177318 Nicotinamide adenine dinucleotide + 0.000432883 Nicotinamide adenine dinucleotide phosphate + 0.179414 L-Phenylalanine + 0.214074 L-Proline + 0.000215957 Pyridoxal 5'-phosphate + 0.000215957 Riboflavin + 0.208977 L-Serine + 0.004201 Sulfate + 0.000215957 5,6,7,8-Tetrahydrofolate + 0.000215957 Thiamine diphosphate + 0.245675 L-Threonine + 0.0550478 L-Tryptophan + 0.133541 L-Tyrosine + 0.0968419 Undecaprenyl-diphospho-N-acetylmuramoyl-(N-acetylglucosamine)-L-ala-D-glu-meso-2,6-diaminopimeloyl-D-ala-D-ala + 0.139553 UTP + 0.409798 L-Valine + 0.000330231 Zinc => 52.2462 ADP + 52.2462 H+ + 52.242 Phosphate + 0.749462 Diphosphate  (cytosol)

3. LL-diaminopimelate aminotransferase, EC 2.6.1.83
   LL-2,6-Diaminoheptanedioate + 2-Oxoglutarate => L-Glutamate + H+ + H2O + 2,3,4,5-Tetrahydrodipicolinate  (cytosol)

4. 3 hydroxyacyl CoA dehydratase  3 hydroxydodecanoyl CoA
   (S)-3-Hydroxydodecanoyl-CoA <=> H2O + Trans Dodec 2 enoyl CoA  (cytosol)

5. Glutaredoxin reductase, EC 1.8.4.2
   Glutaredoxin (oxidized) + 2 Reduced glutathione => Glutaredoxin (reduced) + Oxidized glutathione  (cytosol)
   Genes: WP_072471984.1

6. 3 hydroxyacyl CoA dehydrogenase  acetoacetyl CoA
   Acetoacetyl-CoA + H+ + Nicotinamide adenine dinucleotide - reduced <=> Nicotinamide adenine dinucleotide + S 3 Hydroxybutyryl CoA  (cytosol)
   Genes: WP_072471912.1

7. 3 hydroxyacyl CoA dehydratase  3 hydroxybutanoyl CoA
   S 3 Hydroxybutyryl CoA <=> Crotonoyl-CoA + H2O  (cytosol)

8. NADH oxidase, EC 1.6.3.3
   H+ + Nicotinamide adenine dinucleotide - reduced + O2 => Hydrogen peroxide + Nicotinamide adenine dinucleotide  (cytosol)
   Genes: WP_072470994.1 and WP_072470996.1

9. Phosphoglycerate kinase
   3-Phospho-D-glyceroyl phosphate + ADP <=> 3-Phospho-D-glycerate + ATP  (cytosol)
   Genes: WP_072471590.1

10. Phosphoglycerate mutase, EC 5.4.2.12
   3-Phospho-D-glycerate <=> D-Glycerate 2-phosphate  (cytosol)
   Genes: WP_072471962.1

11. Ferredoxin : nadp reductase
   H+ + Nicotinamide adenine dinucleotide - reduced + 2 Nicotinamide adenine dinucleotide phosphate + Ferredoxin (reduced form 4:2) => Nicotinamide adenine dinucleotide + 2 Nicotinamide adenine dinucleotide phosphate - reduced + Ferredoxin (oxidized form 4:2)  (cytosol)
   Genes: WP_072471289.1

12. Pyruvate synthase
   Coenzyme A + Pyruvate + Ferredoxin (oxidized form 4:2) <=> Acetyl-CoA + CO2 + H+ + Ferredoxin (reduced form 4:2)  (cytosol)
   Genes: WP_072471938.1